MAP2K and MAPK activation

Organism: Sus scrofa
Source: Reactome R-SSC-5674135

Inferred computationally, by protein orthology, from the curated human pathway; names of forms and residue numbers follow that pathway's proteins.

Evidence (PubMed): 21779496, 19091303, 20674547, 22177953, 22569528

Parent pathway: RAF/MAP kinase cascade

Steps in order:

1. MAP2Ks and MAPKs bind to the activated RAF complex
Reaction: MAPKs [cytosol] + RAF/MAPK scaffolds [cytosol] + MAP2K2 dimer [cytosol] + p21 RAS:GTP:activated RAF homo/heterodimer complexes [plasma membrane] => activated RAF:scaffold:MAP2K:MAPK complex [plasma membrane]
Inhibited by: p21 RAS:GTP:activated RAF1 homo/heterodimer:PEBP1 [plasma membrane]
Where:
  MAPKs = any of MAPK1, MAPK3
  RAF/MAPK scaffolds = any of p-S311 KSR1:MARK3, KSR2, IQGAP1, CNKSR1, CNKSR2, ARRB1, ARRB2, Focal Adhesion/Focal contacts
  p-S311 KSR1:MARK3 = complex of MARK3, phospho-KSR1 {O-phospho-L-serine at 311}
  Focal Adhesion/Focal contacts = complex of F-actin, Vinculin bound to alphaIIbbeta3
  Vinculin bound to alphaIIbbeta3 = complex of Vinculin bound to PIP2, Focal complex
  Vinculin bound to PIP2 = complex of PIP2, VCL(1-1134)
  PIP2 = 1-phosphatidyl-1D-myo-inositol 4,5-bisphosphate(5-)
  Focal complex = complex of Integrin binding divalent cations, Integrin alphaIIb beta3:p-Y530-SRC:CSK:Talin:RIAM complex, Integrin alphaIIb beta3 ECM ligands
  Integrin binding divalent cations = any of Ca2+, Mn2+, Mg2+
  Integrin alphaIIb beta3:p-Y530-SRC:CSK:Talin:RIAM complex = complex of Talin:RIAM complex, Integrin alphaIIb beta3:p-Y530-SRC:CSK
  Talin:RIAM complex = complex of Rap1-GTP:PIP2:RIAM, TLN1
  Rap1-GTP:PIP2:RIAM = complex of APBB1IP, PIP2, RAP1:GTP
  RAP1:GTP = complex of RAP1, GTP
  RAP1 = any of RAP1A, RAP1B
  Integrin alphaIIb beta3:p-Y530-SRC:CSK = complex of Integrin alphaIIb:beta3, p-Y530-SRC:CSK
  Integrin alphaIIb:beta3 = complex of ITGB3, ITGA2B(32-1039)
  p-Y530-SRC:CSK = complex of phospho-MyrG,p-Y530-SRC, CSK
  phospho-MyrG,p-Y530-SRC: with O4'-phospho-L-tyrosine at 530, N-myristoylglycine at 2
  Integrin alphaIIb beta3 ECM ligands = any of fibrin monomer, FN1(32-2477), VWF(23-763)
  fibrin monomer = complex of 2 FGA, 2 FGB, 2 FGG
  MAP2K2 dimer = complex of 2 MAP2K2
  p21 RAS:GTP:activated RAF homo/heterodimer complexes = complex of activated RAF/KSR1, p21 RAS:GTP:'activator' RAFs:YWHAB dimer
  activated RAF/KSR1 = any of p-S446,T599,S602,S729 BRAF, p-S299,S302,T452,T455,S582 ARAF, p-S311,T602 KSR1:MARK3
  p-S446,T599,S602,S729 BRAF: with O-phospho-L-serine at 446, O-phospho-L-serine at 729, O-phospho-L-threonine at 599, O-phospho-L-serine at 602
  p-S299,S302,T452,T455,S582 ARAF: with O-phospho-L-serine at 582, O-phospho-L-serine at 299, O4'-phospho-L-tyrosine at 302, O-phospho-L-threonine at 452, O-phospho-L-threonine at 455
  p-S311,T602 KSR1:MARK3 = complex of MARK3, phospho-KSR1 {O-phospho-L-serine at 311, O4'-phospho-L-tyrosine at 602}
  p21 RAS:GTP:'activator' RAFs:YWHAB dimer = complex of p21 RAS:GTP, YWHAB dimer, 'activator' RAFs
  p21 RAS:GTP = complex of GTP, mature p21 RAS
  mature p21 RAS = any of S-Farn-Me-PalmS KRAS4A, S-Farn-Me PalmS NRAS, S-Farn-Me-2xPalmS HRAS
  S-Farn-Me-PalmS KRAS4A: with S-farnesyl-L-cysteine methyl ester at 186, S-palmitoyl-L-cysteine at 180
  S-Farn-Me PalmS NRAS: with S-farnesyl-L-cysteine methyl ester at 186, S-palmitoyl-L-cysteine at 181
  S-Farn-Me-2xPalmS HRAS: with S-farnesyl-L-cysteine methyl ester at 186, S-palmitoyl-L-cysteine at 181, S-palmitoyl-L-cysteine at 184
  YWHAB dimer = complex of 2 YWHAB
  'activator' RAFs = any of p-S446,S729-BRAF, p-S299,S302,T452,T455,S582 ARAF, p-S446,T599,S602,S729 BRAF, phospho-KSR1 {O-phospho-L-serine at 311, O4'-phospho-L-tyrosine at 602}
  p-S446,S729-BRAF: with O-phospho-L-serine at 446, O-phospho-L-serine at 729
  activated RAF:scaffold:MAP2K:MAPK complex = complex of MAPKs, RAF/MAPK scaffolds, MAP2K2 dimer, p21 RAS:GTP:activated RAF homo/heterodimer complexes
  p21 RAS:GTP:activated RAF1 homo/heterodimer:PEBP1 = complex of p21RAS:GTP:activated RAF1 homo/heterodimer, PEBP1
  p21RAS:GTP:activated RAF1 homo/heterodimer = complex of Ghost homologue of p-S338,Y341,T491,S494,S621 RAF1, p21 RAS:GTP, YWHAB dimer, 'activator' RAFs
Evidence (PubMed): 14970219, 10209122, 17563371, 12473660, 17496912, 22177953, 12832465, 22569528, 19279408, 9858547, 15543157, 21779496, 19219045, 19091303, 7565670, 16135787, 10409742, 10725339, 14636584, 10891492
Follows, from another pathway: Phosphorylation of RAF (in RAF activation)
Next: step 2, step 10

2. RAF phosphorylates MAP2K dimer
Reaction: activated RAF:scaffold:MAP2K:MAPK complex [plasma membrane] + 2 ATP [cytosol] => 2 ADP [cytosol] + activated RAF:scaffold:p-2S MAP2K:MAPK complex [plasma membrane]
Catalyst: activated RAF:scaffold:MAP2K:MAPK complex [plasma membrane], protein serine/threonine kinase activity (EC 2.7.11.-)
Inhibited by: activated RAF:scaffold:MAP2K:MAPK complex:dual mechanism MAP2K inhibitors [plasma membrane] | p21RAS:GTP:homo/heterodimerized RAF complex:RAF dimer inhibitors [plasma membrane]
Where:
  activated RAF:scaffold:p-2S MAP2K:MAPK complex = complex of p-S222,S226 MAP2K2 dimer, MAPKs, RAF/MAPK scaffolds, p21 RAS:GTP:activated RAF homo/heterodimer complexes
  p-S222,S226 MAP2K2 dimer = complex of 2 p-S222,S226-MAP2K2
  p-S222,S226-MAP2K2: with O-phospho-L-serine at 222, O-phospho-L-serine at 226
  activated RAF:scaffold:MAP2K:MAPK complex:dual mechanism MAP2K inhibitors = complex of activated RAF:scaffold:MAP2K:MAPK complex, dual mechanism MAP2K1/2 inhibitors
  dual mechanism MAP2K1/2 inhibitors = any of trametinib, GDC-0623, RO 5126766
  trametinib = trametinib [Guide to Pharmacology:6495]
  GDC-0623 = GDC-0623 [Guide to Pharmacology:9909]
  RO 5126766 = RO 5126766 [PubChem Compound:16719221]
  p21RAS:GTP:homo/heterodimerized RAF complex:RAF dimer inhibitors = complex of RAF dimer inhibitors, p21 RAS:GTP:homo/heterodimerized RAF complex
  RAF dimer inhibitors = any of TAK-580, TAK-632, LY3009120
  TAK-580 = TAK-580 [Guide to Pharmacology:9977]
  TAK-632 = TAK-632 [Guide to Pharmacology:10387]
  LY3009120 = LY3009120 [Guide to Pharmacology:8943]
  p21 RAS:GTP:homo/heterodimerized RAF complex = complex of dephosphorylated "receiver" RAF/KSR1, p21 RAS:GTP:'activator' RAF:YWHAB dimer
  dephosphorylated "receiver" RAF/KSR1 = any of p-S446,S729-BRAF, p-S582 ARAF, p-S311 KSR1:MARK3
  p-S582 ARAF: with O-phospho-L-serine at 582
  p21 RAS:GTP:'activator' RAF:YWHAB dimer = complex of 'activator' RAF:YWHAB dimer, p21 RAS:GTP
  'activator' RAF:YWHAB dimer = complex of YWHAB dimer, 'activator' RAFs
Evidence (PubMed): 7935411, 8157000, 7929275, 22177953, 7565670, 7565795, 8051079, 7731720, 9020159
Next: step 8, step 3, step 9

3. MAP2Ks phosphorylate MAPKs
Reaction: activated RAF:scaffold:p-2S MAP2K:MAPK complex [plasma membrane] + 2 ATP [cytosol] => 2 ADP [cytosol] + activated RAF:scaffold:p-2S MAP2K:p-2T MAPK complex [plasma membrane]
Catalyst: activated RAF:scaffold:p-2S MAP2K:MAPK complex [plasma membrane], protein serine/threonine kinase activity (active unit: p-S222,S226 MAP2K2 dimer) (EC 2.7.11.-)
Inhibited by: activated RAF:scaffold:p-2S MAP2K:MAPK:single mechanism MAP2K inhibitors [plasma membrane] | activated RAF:scaffold:p-2S MAP2K:MAPK:dual mechanism MAPK inhibitors [plasma membrane] | activated RAF:scaffold:MAP2K:MAPK complex:dual mechanism MAP2K inhibitors [plasma membrane]
Where:
  activated RAF:scaffold:p-2S MAP2K:p-2T MAPK complex = complex of p-S222,S226 MAP2K2 dimer, p-T,Y MAPKs, RAF/MAPK scaffolds, p21 RAS:GTP:activated RAF homo/heterodimer complexes
  p-T,Y MAPKs = any of p-T202,Y204-MAPK3, p-T185,Y187-MAPK1
  p-T202,Y204-MAPK3: with O-phospho-L-threonine at 202, O4'-phospho-L-tyrosine at 204
  p-T185,Y187-MAPK1: with O-phospho-L-threonine at 185, O4'-phospho-L-tyrosine at 187
  activated RAF:scaffold:p-2S MAP2K:MAPK:single mechanism MAP2K inhibitors = complex of single mechanism MAP2K1/2 inhibitors, activated RAF:scaffold:p-2S MAP2K:MAPK complex
  single mechanism MAP2K1/2 inhibitors = any of cobimetinib, binimetinib, selumetinib, PD 0325901, Cl-1040, pimasertib, refametinib
  cobimetinib = cobimetinib [Guide to Pharmacology:7626]
  binimetinib = binimetinib [Guide to Pharmacology:7921]
  selumetinib = selumetinib [Guide to Pharmacology:5665]
  PD 0325901 = PD 0325901 [Guide to Pharmacology:7935]
  Cl-1040 = CI-1040 [Guide to Pharmacology:5676]
  pimasertib = pimasertib [Guide to Pharmacology:7872]
  refametinib = refametinib [Guide to Pharmacology:7942]
  activated RAF:scaffold:p-2S MAP2K:MAPK:dual mechanism MAPK inhibitors = complex of dual mechanism MAPK inhibitors, activated RAF:scaffold:p-2S MAP2K:MAPK complex
  dual mechanism MAPK inhibitors = any of SCH772984, MK-8353
  SCH772984 = SCH772984 [Guide to Pharmacology:8056]
  MK-8353 = MK-8353 [Guide to Pharmacology:9974]
Evidence (PubMed): 16879721, 22569528, 3287375, 19242111
Next: step 7, step 4

4. Dissociation of RAS:RAF complex
Reaction: activated RAF:scaffold:p-2S MAP2K:p-2T MAPK complex [plasma membrane] => p-S222,S226 MAP2K2 dimer [cytosol] + p21RAS:GTP:activated RAF homo/heterodimers [plasma membrane] + p-T,Y MAPKs [cytosol] + RAF/MAPK scaffolds [cytosol]
Where:
  p21RAS:GTP:activated RAF homo/heterodimers = complex of activated RAF/KSR1, p21 RAS:GTP, YWHAB dimer, 'activator' RAFs
Evidence (PubMed): 20858867, 21779496, 15520807, 24937142
Next: step 5
Leads on, in another pathway, to: p-T,Y MAPKs dimerize (in Frs2-mediated activation)

5. IL17RD binds p-2S MAP2Ks and MAPKs
Reaction: IL17RD [Golgi membrane] + p-S222,S226 MAP2K2 dimer [cytosol] + MAPKs [cytosol] => IL17RD:p-2S MAP2Ks:MAPKs [Golgi membrane]
Where:
  IL17RD:p-2S MAP2Ks:MAPKs = complex of IL17RD, p-S222,S226 MAP2K2 dimer, MAPKs
Evidence (PubMed): 15260967, 21779496, 15239952, 11802164, 11802165
Next: step 6

6. MAP2Ks phosphorylate MAPK at the Golgi membrane
Reaction: IL17RD:p-2S MAP2Ks:MAPKs [Golgi membrane] + 2 ATP [cytosol] => 2 ADP [cytosol] + IL17RD:p-2S MAP2Ks:p-T,Y MAPKs [Golgi membrane]
Catalyst: IL17RD:p-2S MAP2Ks:MAPKs [Golgi membrane], protein serine/threonine/tyrosine kinase activity (active unit: p-S222,S226 MAP2K2 dimer) (EC 2.7.12.1)
Where:
  IL17RD:p-2S MAP2Ks:p-T,Y MAPKs = complex of IL17RD, p-S222,S226 MAP2K2 dimer, p-T,Y MAPKs
Evidence (PubMed): 15260967, 19091303, 15239952

7. Single mechanism MAPK inhibitors bind phosphorylated MAPK
Reaction: activated RAF:scaffold:p-2S MAP2K:p-2T MAPK complex [plasma membrane] + single mechanism MAPK inhibitors [cytosol] => activated RAF:scaffold:p-2S MAP2K:p-2T MAPK:single mechanism MAPK inhibitors [plasma membrane]
Where:
  single mechanism MAPK inhibitors = any of ulixertinib, ravoxertinib, VTX-11e
  ulixertinib = ulixertinib [Guide to Pharmacology:9210]
  ravoxertinib = ravoxertinib [Guide to Pharmacology:9229]
  VTX-11e = VTX-11e [Guide to Pharmacology:9375]
  activated RAF:scaffold:p-2S MAP2K:p-2T MAPK:single mechanism MAPK inhibitors = complex of activated RAF:scaffold:p-2S MAP2K:p-2T MAPK complex, single mechanism MAPK inhibitors
Evidence (PubMed): 27227380, 25435214, 28939558

8. Single mechanism MAP2K inhibitors bind phosphorylated MAP2Ks
Reaction: single mechanism MAP2K1/2 inhibitors [cytosol] + activated RAF:scaffold:p-2S MAP2K:MAPK complex [plasma membrane] => activated RAF:scaffold:p-2S MAP2K:MAPK:single mechanism MAP2K inhibitors [plasma membrane]
Evidence (PubMed): 25435214, 23934108

9. Dual mechanism MAPK inhibitors bind MAPKs
Reaction: dual mechanism MAPK inhibitors [cytosol] + activated RAF:scaffold:p-2S MAP2K:MAPK complex [plasma membrane] => activated RAF:scaffold:p-2S MAP2K:MAPK:dual mechanism MAPK inhibitors [plasma membrane]
Evidence (PubMed): 25195011, 25435214, 23614898, 30034615, 25313996, 30794926, 29467321

10. Dual mechanism MAP2K inhibitors bind MAP2Ks
Reaction: activated RAF:scaffold:MAP2K:MAPK complex [plasma membrane] + dual mechanism MAP2K1/2 inhibitors [cytosol] => activated RAF:scaffold:MAP2K:MAPK complex:dual mechanism MAP2K inhibitors [plasma membrane]
Evidence (PubMed): 24746704, 25435214, 23934108, 23667175

11. WDR83:LAMTOR2:LAMTOR3 binds MAPK components
Reaction: activated RAF homo/heterodimer [cytosol] + WDR83:LAMTOR2:LAMTOR3 [endosome membrane] + MAPKs [cytosol] + MAP2K2 dimer [cytosol] => WDR83:LAMTOR2:LAMTOR3:activated RAF:MAP2K:MAPK complex [endosome membrane]
Where:
  activated RAF homo/heterodimer = complex of 2 activated RAF monomer
  activated RAF monomer = any of p-S446,T599,S602,S729 BRAF, p-S299,S302,T452,T455,S582 ARAF
  WDR83:LAMTOR2:LAMTOR3 = complex of LAMTOR3, LAMTOR2, WDR83
  WDR83:LAMTOR2:LAMTOR3:activated RAF:MAP2K:MAPK complex = complex of activated RAF homo/heterodimer, WDR83:LAMTOR2:LAMTOR3, MAPKs, MAP2K2 dimer
Evidence (PubMed): 21779496, 12479806, 15547943, 15118098, 17178906, 9733512
Next: step 12

12. MAP2Ks and MAPKs are phosphorylated at the endosome membrane
Reaction: WDR83:LAMTOR2:LAMTOR3:activated RAF:MAP2K:MAPK complex [endosome membrane] + 4 ATP [cytosol] => 4 ADP [cytosol] + WDR83:LAMTOR2:LAMTOR3:activated RAF:p-2S MAP2K:p-T,Y MAPK complex [endosome membrane]
Where:
  WDR83:LAMTOR2:LAMTOR3:activated RAF:p-2S MAP2K:p-T,Y MAPK complex = complex of activated RAF homo/heterodimer, p-S222,S226 MAP2K2 dimer, WDR83:LAMTOR2:LAMTOR3, p-T,Y MAPKs
Evidence (PubMed): 21779496, 12479806, 15547943, 15118098, 17178906, 9733512

Participating genes (36): APBB1IP, ARAF, ARRB1, ARRB2, BRAF, CNKSR1, CNKSR2, CSK, FGA, FGB, FGG, FN1, HRAS, IL17RD, IQGAP1, ITGA2B, ITGB3, KRAS, KSR1, KSR2, LAMTOR2, LAMTOR3, MAP2K2, MAPK1, MAPK3, MARK3, NRAS, PEBP1, RAP1A, RAP1B, SRC, TLN1, VCL, VWF, WDR83, YWHAB